Betaine biosynthesis via choline pathway in Microlunatus phosphovorus NM-1

Class: Amine and polyamine biosynthesis. Proteins placed by automatic annotation (unreviewed entries).

Sub-pathway: betaine aldehyde from choline (cytochrome c reductase route)
Step 1 of 1: choline dehydrogenase (EC 1.1.99.1). Genes: MLP_20680 (F5XDQ9)
  choline + A = betaine aldehyde + AH2 [RHEA:17433]
